A KEGG organism pathway
Organism: Marinilongibacter aquaticus (Prokaryotes > Bacteria > Bacteroidota > Marinilongibacter)
Genes are placed on KEGG's reference pathway by orthology. The organism may not use every step.
Only part of this genome's gene assignments is listed here.

## Genes
* LAG90_06990: serine O-acetyltransferase [K00640; EC 2.3.1.30]
* LAG90_14835: oligosaccharide biosynthesis protein Alg14 [K25903]
* LAG90_14840: glycosyl transferase family 28 [K25904]

The pathway described above: Exopolysaccharide biosynthesis - Marinilongibacter aquaticus
KEGG pathway maqa00543
Class: Metabolism > Glycan biosynthesis and metabolism

Extracellular polysaccharides or exopolysaccharides (EPS) are diverse macromolecules synthesized by microorganisms and secreted into the surrounding environment. Major parts of biofilms for bacterial communities are formed by exopolysaccharides, such as colonic acid, alginate, Psl polysaccharide, poly-N-acetyl-glucosamine and vibrio polysaccharide. Other examples of EPSs include amylovoran and stewartan in plant-pathogenic bacteria, as well as industrially used xanthan.
